Selenocompound metabolism - Anoxybacillus gonensis
KEGG pathway agn00450
Organism: Anoxybacillus gonensis (Prokaryotes > Bacteria > Bacilli > Anoxybacillus)
The steps and any description are KEGG's general ones. This genome's genes are matched to them by orthology.
Only part of this genome's gene assignments is listed here.
Class: Metabolism > Metabolism of other amino acids

Reactions
L-Selenocysteine => L-Alanine + Hydrogen selenide. L-Selenocysteine + Reduced acceptor <=> Hydrogen selenide + L-Alanine + Acceptor (R03599, EC 4.4.1.16). Catalysed by cysteine desulfurase / selenocysteine lyase: AFK25_12730.
Selenate => Adenylyl selenate. ATP + Selenate <=> Diphosphate + Adenylyl selenate (R04929, EC 2.7.7.4). Catalysed by sulfate adenylyltransferase: sat (AFK25_01735).
L-Selenocysteine => L-Selenocystathionine. O-Phosphorylhomoserine + L-Selenocysteine <=> L-Selenocystathionine + Orthophosphate (R04944, EC 2.5.1.48). Catalysed by cystathionine gamma-synthase: AFK25_03760.
L-Selenocystathionine => Selenohomocysteine. L-Selenocystathionine + H2O <=> Selenohomocysteine + Ammonia + Pyruvate (R04941, EC 4.4.1.13). Catalysed by cysteine-S-conjugate beta-lyase: AFK25_03765.
Selenohomocysteine => L-Selenomethionine. Selenohomocysteine + 5-Methyltetrahydropteroyltri-L-glutamate <=> L-Selenomethionine + Tetrahydropteroyltri-L-glutamate (R09365, EC 2.1.1.13). Catalysed by 5-methyltetrahydrofolate--homocysteine methyltransferase: AFK25_03310; methionine synthase / methylenetetrahydrofolate reductase (NADH): AFK25_03315.
L-Selenomethionine => Selenomethionyl-tRNA(Met). ATP + L-Selenomethionine + tRNA(Met) <=> AMP + Diphosphate + Selenomethionyl-tRNA(Met) (R04773, EC 6.1.1.10). Catalysed by methionyl-tRNA synthetase: AFK25_00215.
L-Selenocysteine => L-Selenocystathionine. O-Succinyl-L-homoserine + L-Selenocysteine <=> L-Selenocystathionine + Succinate (R04946, EC 2.5.1.48). Catalysed by cystathionine gamma-synthase: AFK25_03760.
Selenite => Hydrogen selenide. Hydrogen selenide + 3 NADP+ + 3 H2O <=> Selenite + 3 NADPH + 5 H+ (R03596, EC 1.8.1.9). Catalysed by thioredoxin reductase (NADPH): AFK25_12970.
Methylselenic acid => Methaneselenol. 2 NADPH + 2 H+ + Methylselenic acid <=> 2 NADP+ + 2 H2O + Methaneselenol (R09372, EC 1.8.1.9). Catalysed by thioredoxin reductase (NADPH): AFK25_12970.
